Organism: Eubacterium ramulus. Proteins placed by automatic annotation (unreviewed entries).

Member: preQ1 synthase (EC 1.7.1.13). Genes: queF (LG34_00325, A0A2V1JXH4)
  7-aminomethyl-7-carbaguanine + 2 NADP(+) = 7-cyano-7-carbaguanine + 2 NADPH + 3 H(+) [RHEA:13409]
Member: tRNA-guanosine(34) preQ1 transglycosylase (EC 2.4.2.29). Genes: tgt (LG34_08735, A0A2V1JT18)
  7-aminomethyl-7-carbaguanine + guanosine(34) in tRNA = 7-aminomethyl-7-carbaguanosine(34) in tRNA + guanine [RHEA:24104]
Member: S-adenosylmethionine:tRNA ribosyltransferase-isomerase (EC 2.4.99.17). Genes: queA (LG34_02445, A0A2V1JU89)
  7-aminomethyl-7-carbaguanosine(34) in tRNA + S-adenosyl-L-methionine = epoxyqueuosine(34) in tRNA + adenine + L-methionine + 2 H(+) [RHEA:32155]
Member: epoxyqueuosine reductase (EC 1.17.99.6). Genes: queH (LG34_16675, A0A2V1JL69)
  epoxyqueuosine(34) in tRNA + AH2 = queuosine(34) in tRNA + A + H2O [RHEA:32159]

Pathway: tRNA-queuosine biosynthesis (trna modification) in Eubacterium ramulus.
